# Cemip
Organism: Rattus norvegicus (translated from human by orthology)
Modification: phosphorylation
Evidence: text mining, prediction, high-throughput screens or automatic expansion of pathway diagrams; not curated as such by hand; the effect may be indirect

Proteins and sites reported downstream:
Bcl2: Ser70 [REACH, Sparser; PMID 35013120]